MapMan bin: RNA processing > pre-mRNA splicing > U1/U2/U4/U5-associated Sm accessory ribonucleoprotein complex > component Sm-F
Species: Eragrostis curvula
Database: MapMan bin assignment (PLAZA 5.0)
Identifier: 16.2.2.6
Parent bin: RNA processing > pre-mRNA splicing > U1/U2/U4/U5-associated Sm accessory ribonucleoprotein complex

Genes assigned to this bin (2):
- EJB05_24579
- EJB05_31157
